Organism: Paramuribaculum intestinale. Proteins placed by automatic annotation (unreviewed entries).

Sub-pathway: L-leucine from 3-methyl-2-oxobutanoate
Step 1 of 4: 2-isopropylmalate synthase (EC 2.3.3.13). Genes: leuA (C5O25_08410, A0A2V1IUU2)
  3-methyl-2-oxobutanoate + acetyl-CoA + H2O = (2S)-2-isopropylmalate + CoA + H(+) [RHEA:21524]
Step 2 of 4: 3-isopropylmalate dehydratase (EC 4.2.1.33). Genes: leuC (C5O25_08405, A0A2V1IVT4), leuD (C5O25_08400, A0A2V1IWB5)
  (2R,3S)-3-isopropylmalate = (2S)-2-isopropylmalate [RHEA:32287]
Step 3 of 4: 3-isopropylmalate dehydrogenase (EC 1.1.1.85). Genes: leuB (C5O25_08395, A0A2V1IWX2)
  (2R,3S)-3-isopropylmalate + NAD(+) = 4-methyl-2-oxopentanoate + CO2 + NADH [RHEA:32271]
Step 4 of 4: branched-chain-amino-acid transaminase (EC 2.6.1.42). Genes: C5O25_05780 (A0A2V1IYS9)
  L-leucine + 2-oxoglutarate = 4-methyl-2-oxopentanoate + L-glutamate [RHEA:18321]
  L-valine + 2-oxoglutarate = 3-methyl-2-oxobutanoate + L-glutamate [RHEA:24813]
  L-isoleucine + 2-oxoglutarate = (S)-3-methyl-2-oxopentanoate + L-glutamate [RHEA:24801]

Pathway: L-leucine biosynthesis (amino-acid biosynthesis) in Paramuribaculum intestinale.
